Organism: Saccharum spontaneum
Source: MapMan bin assignment (PLAZA 5.0)

Genes assigned to this bin (5):
Sspon.04G0024860-1B, Sspon.04G0024860-1P, Sspon.04G0024860-2C, Sspon.04G0024860-3D, Sspon.05G0008090-1A

MapMan bin: Cell cycle organisation > cell cycle control > cyclin-dependent regulation > cyclin-dependent protein kinase complex > catalytic component CDKG
Identifier: 13.1.1.2.7
Parent bin: Cell cycle organisation > cell cycle control > cyclin-dependent regulation > cyclin-dependent protein kinase complex
